Organism: Nodosilinea sp. E11, genome GCF_032813545.1 (Cyanobacteriota); 8 of 16 orthologous groups of one pathway present.

- GltA, Citrate synthase (COG0372; EC 2.3.3.16): RRF56_RS17460 (WP_317034437.1, 393 aa)
- AcnA, Aconitase A (COG1048; EC 4.2.1.3): RRF56_RS08555 (WP_317037219.1, 893 aa)
- Icd, Isocitrate dehydrogenase (COG0538; EC 1.1.1.42): RRF56_RS24170 (WP_317035708.1, 475 aa)
- LeuB, Isocitrate dehydrogenase (COG0473; EC 1.1.1.42): RRF56_RS19920 (WP_317034902.1, 360 aa)
- SdhA, Succinate dehydrogenase, flavoprotein subunit (COG1053; EC 1.3.5.1): RRF56_RS05015 (WP_317036533.1, 567 aa), RRF56_RS12265 (WP_317037930.1, 636 aa)
- SdhB/FrdB, Succinate dehydrogenase, Fe-S protein subunit (COG0479; EC 1.3.5.1): RRF56_RS05770 (WP_317036682.1, 247 aa)
- FumC, Fumarase hydratase, class II (COG0114; EC 4.2.1.2): RRF56_RS15760 (WP_317034124.1, 466 aa)
- Mdh, Malate dehydrogenase (COG0039; EC 1.1.1.37): RRF56_RS04445 (WP_317036422.1, 321 aa), RRF56_RS20305 (WP_317034975.1, 328 aa)
Not found in this genome: AcnB (COG1049), IcdM (COG2838), SucA (COG0567), SucD (COG0074), SucC (COG0045), TtdA (COG1951), FumA (COG1838), AllD (COG2055)

Pathway or system: TCA cycle.
